Gap junction - Bucephala clangula (common goldeneye)
KEGG pathway bcla04540
Organism: Bucephala clangula (common goldeneye) (Eukaryotes > Animals > Birds > Anseriformes)
Derived from the reference map by orthology, which does not show that the pathway is active here.
Only part of this genome's gene assignments is listed here.
Class: Cellular Processes > Cellular community - eukaryotes

Interactions and regulation (reference wiring, genes placed by orthology)
  Key: -> activation, -| inhibition, => induced expression, =| repressed expression, --- binding, -+- dissociation, ..> indirect effect, -/- lost interaction, ... state change.
  LPAR1 is linked to 1-Acyl-sn-glycerol 3-phosphate (relation type not given)
  LPAR1 -> GNAI1/GNAI2/GNAI3
  GNAI1/GNAI2/GNAI3 -> NRAS
  NRAS -> RAF1
  RAF1 -> MAP2K2
  MAP2K2 -> MAPK1
  MAPK1 -| GJA1 (phosphorylation)
  GJA1 --- GJA1
  EGF group (EGF, PDGFA, PDGFC, PDGFD) -> EGFR/PDGFRA/PDGFRB
  EGFR/PDGFRA/PDGFRB -> GRB2; SRC
  GRB2 -> SOS1/SOS2
  SOS1/SOS2 -> NRAS
  SRC ..> GJA1
  CSNK1D -> GJA1 (phosphorylation)
  GJA1 --- TUBB6 group (TUBB6, TUBB3, TUBB1, TUBB4B, TUBB, LOC308441066, LOC308441460)
  MAPK7 -| GJA1 (phosphorylation)
  ADRB1 is linked to L-Noradrenaline (relation type not given)
  ADRB1 -> GNAS
  GNAS -> ADCY1 group (ADCY1, ADCY2, ADCY5, LOC308440628)
  ADCY1 group is linked to PRKACB via 3',5'-Cyclic AMP
  PRKACB ..> GJA1
  CDK1 -| GJA1 (phosphorylation)
  DRD1 is linked to Dopamine (relation type not given)
  DRD1 -> GNAS
  HTR2A/HTR2B/HTR2C is linked to Serotonin (relation type not given)
  HTR2A/HTR2B/HTR2C -> GNA11/LOC308455252
  GNA11/LOC308455252 -> PLCB2/PLCB4/PLCB1
  PLCB2/PLCB4/PLCB1 is linked to PRKCA/PRKCB via Diacylglycerol
  PLCB2/PLCB4/PLCB1 is linked to ITPR1/ITPR2 via D-myo-Inositol 1,4,5-trisphosphate
  PRKCA/PRKCB ..> GJA1
  ITPR1/ITPR2 is linked to PRKCA/PRKCB via Calcium cation
  GRM5 is linked to L-Glutamate (relation type not given)
  GRM5 -> GNA11/LOC308455252
  GNAI1/GNAI2/GNAI3 -| ADCY1 group
  GUCY1A2 group (GUCY1A2, GUCY1A1, GUCY1B1, LOC308447089) is linked to PRKG2/LOC308455962 via 3',5'-Cyclic GMP
  GUCY1A2 group is linked to Nitric oxide (relation type not given)
  PRKG2/LOC308455962 ..> GJA1

Genes
  CDK1 (308446178): cyclin-dependent kinase 1 [K02087; EC 2.7.11.22, 2.7.11.23]
  PRKCA (308450791): classical protein kinase C alpha type [K02677; EC 2.7.11.13]
  SOS1 (308440575): son of sevenless [K03099]
  SOS2 (308444961): son of sevenless [K03099]
  ADRB1 (308445837): adrenergic receptor beta-1 [K04141]
  DRD1 (308449170): dopamine receptor D1 [K04144]
  HTR2A (308443386): 5-hydroxytryptamine receptor 2 [K04157]
  HTR2B (308447239): 5-hydroxytryptamine receptor 2 [K04157]
  HTR2C (308448704): 5-hydroxytryptamine receptor 2 [K04157]
  LPAR1 (308455290): lysophosphatidic acid receptor 1 [K04289]
  PRKACB (308446870): protein kinase A [K04345; EC 2.7.11.11]
  EGF (308442839): epidermal growth factor [K04357]
  PDGFA (308449548): platelet-derived growth factor subunit A [K04359]
  EGFR (308443565): epidermal growth factor receptor [K04361; EC 2.7.10.1]
  PDGFRA (308442576): platelet-derived growth factor receptor alpha [K04363; EC 2.7.10.1]
  GRB2 (308450923): growth factor receptor-bound protein 2 [K04364]
  RAF1 (308447770): RAF proto-oncogene serine/threonine-protein kinase [K04366; EC 2.7.11.1]
  MAP2K2 (308453367): mitogen-activated protein kinase kinase 2 [K04369; EC 2.7.12.2]
  MAPK1 (308450665): mitogen-activated protein kinase 1/3 [K04371; EC 2.7.11.24]
  MAPK7 (308454580): mitogen-activated protein kinase 7 [K04464; EC 2.7.11.24]
  GRM5 (308457040): metabotropic glutamate receptor 5 [K04604]
  GNAI1 (308441776): guanine nucleotide-binding protein G(i) subunit alpha [K04630]
  GNAI2 (308447650): guanine nucleotide-binding protein G(i) subunit alpha [K04630]
  GNAI3 (308452670): guanine nucleotide-binding protein G(i) subunit alpha [K04630]
  GNAS (308450296): guanine nucleotide-binding protein G(s) subunit alpha [K04632]
  LOC308455252 (308455252): guanine nucleotide-binding protein G(q) subunit alpha [K04634]
  GNA11 (308453227): guanine nucleotide-binding protein subunit alpha-11 [K04635]
  ITPR1 (308447568): inositol 1,4,5-triphosphate receptor type 1 [K04958]
  ITPR2 (308449192): inositol 1,4,5-triphosphate receptor type 2 [K04959]
  PDGFRB (308449454): platelet-derived growth factor receptor beta [K05089; EC 2.7.10.1]
  PDGFC (308442696): platelet derived growth factor C/D [K05450]
  PDGFD (308445770): platelet derived growth factor C/D [K05450]
  SRC (308449992): tyrosine-protein kinase Src [K05704; EC 2.7.10.2]
  PLCB2 (308445179): phosphatidylinositol phospholipase C, beta [K05858; EC 3.1.4.11]
  PLCB4 (308452901): phosphatidylinositol phospholipase C, beta [K05858; EC 3.1.4.11]
  PLCB1 (308457239): phosphatidylinositol phospholipase C, beta [K05858; EC 3.1.4.11]
  GJA1 (308453724): gap junction alpha-1 protein [K07372]
  LOC308441066 (308441066): tubulin beta [K07375]
  TUBB6 (308441286): tubulin beta [K07375]
  LOC308441460 (308441460): tubulin beta [K07375]
  TUBB3 (308448308): tubulin beta [K07375]
  TUBB1 (308450162): tubulin beta [K07375]
  TUBB4B (308451077): tubulin beta [K07375]
  TUBB (308456281): tubulin beta [K07375]
  NRAS (308452780): GTPase NRas [K07828]
  ADCY1 (308444049): adenylate cyclase 1 [K08041; EC 4.6.1.1]
  ADCY2 (308441224): adenylate cyclase 2 [K08042; EC 4.6.1.1]
  LOC308440628 (308440628): adenylate cyclase 3 [K08043; EC 4.6.1.1]
  ADCY5 (308445796): adenylate cyclase 5 [K08045; EC 4.6.1.1]
  CSNK1D (308450941): casein kinase 1, delta [K08959; EC 2.7.11.1]
  GUCY1A2 (308440940): guanylate cyclase soluble subunit alpha [K12318; EC 4.6.1.2]
  GUCY1A1 (308443007): guanylate cyclase soluble subunit alpha [K12318; EC 4.6.1.2]
  GUCY1B1 (308443010): guanylate cyclase soluble subunit beta [K12319; EC 4.6.1.2]
  LOC308447089 (308447089): guanylate cyclase soluble subunit beta [K12319; EC 4.6.1.2]
  PRKG2 (308442967): cGMP-dependent protein kinase 2 [K19477; EC 2.7.11.12]
  LOC308455962 (308455962): cGMP-dependent protein kinase 2 [K19477; EC 2.7.11.12]
  PRKCB (308449871): classical protein kinase C beta type [K19662; EC 2.7.11.13]
